A KEGG organism pathway
Organism: Rhodococcus oxybenzonivorans (Prokaryotes > Bacteria > Actinomycetota > Rhodococcus)
Projected from a reference pathway through KEGG orthologs, so not all of it need apply to this organism.
Only part of this genome's gene assignments is listed here.

## Genes
  CBI38_04490: chaperonin GroL [K04077; EC 5.6.1.7]
  CBI38_07410: chaperonin GroL [K04077; EC 5.6.1.7]
  CBI38_19795: chaperonin GroL [K04077; EC 5.6.1.7]

This pathway is Integrated stress response (ISR) signaling pathway - Rhodococcus oxybenzonivorans.
KEGG pathway roz04156
Class: Cellular Processes > Cell growth and death
